Nitrate reduction (denitrification) in Shimia haliotis

Class: Nitrogen metabolism. Proteins placed by automatic annotation (unreviewed entries).

Sub-pathway: dinitrogen from nitrate
Step 4 of 4: nitrous-oxide reductase (EC 1.7.2.4). Genes: nosZ (SAMN04488036_106170, A0A1I4FMS2)
  N2 + 2 Fe(III)-[cytochrome c] + H2O = nitrous oxide + 2 Fe(II)-[cytochrome c] + 2 H(+) [RHEA:43108]
